Pentose phosphate pathway in Tabrizicola oligotrophica

Class: Carbohydrate degradation. Proteins placed by automatic annotation (unreviewed entries).

Sub-pathway: D-ribose 5-phosphate from D-ribulose 5-phosphate (non-oxidative stage)
Step 1 of 1: ribose-5-phosphate isomerase (EC 5.3.1.6). Genes: rpiA (G4Z14_04030, A0A6M0QQ43)
  aldehydo-D-ribose 5-phosphate = D-ribulose 5-phosphate [RHEA:14657]

Sub-pathway: D-glyceraldehyde 3-phosphate and beta-D-fructose 6-phosphate from D-ribose 5-phosphate and D-xylulose 5-phosphate (non-oxidative stage)
Step 2 of 3: transaldolase (EC 2.2.1.2). Genes: fsa (G4Z14_11815, A0A6M0QWD9)
  D-sedoheptulose 7-phosphate + D-glyceraldehyde 3-phosphate = D-erythrose 4-phosphate + beta-D-fructose 6-phosphate [RHEA:17053]

Sub-pathway: D-ribulose 5-phosphate from D-glucose 6-phosphate (oxidative stage)
Step 1 of 3: glucose-6-phosphate dehydrogenase (NADP(+)) (EC 1.1.1.49); glucose-6-phosphate dehydrogenase [NAD(P)(+)] (EC 1.1.1.363). Genes: zwf (G4Z14_02490, A0A6M0QNW1)
  D-glucose 6-phosphate + NADP(+) = 6-phospho-D-glucono-1,5-lactone + NADPH + H(+) [RHEA:15841]
Step 2 of 3: 6-phosphogluconolactonase (EC 3.1.1.31). Genes: pgl (G4Z14_02485, A0A6M0QNZ8)
  6-phospho-D-glucono-1,5-lactone + H2O = 6-phospho-D-gluconate + H(+) [RHEA:12556]
